# LOC_Os03g09170 targets (part 7 of 10)

Organism: Oryza sativa Japonica Group
Source: PlantRegMap

Genes with the motif in their promoter, continued:
LOC_Os10g41460, LOC_Os11g04274, LOC_Os11g02870, LOC_Os02g36200, LOC_Os05g04330, LOC_Os06g17960, LOC_Os04g39050, LOC_Os07g41800, LOC_Os04g01600, LOC_Os02g39430, LOC_Os01g58170, LOC_Os11g04570, LOC_Os03g06910, LOC_Os03g10960, LOC_Os04g45310, LOC_Os02g30350, LOC_Os01g60710, LOC_Os03g32150, LOC_Os02g19520, LOC_Os03g04140, LOC_Os03g19580, LOC_Os01g36540, LOC_Os04g01520, LOC_Os04g53340, LOC_Os09g24050,
LOC_Os06g51510, LOC_Os07g42170, LOC_Os09g12450, LOC_Os03g52594, LOC_Os06g40510, LOC_Os07g14830, LOC_Os09g32350, LOC_Os08g44960, LOC_Os01g14932, LOC_Os05g19160, LOC_Os06g06410, LOC_Os05g03450, LOC_Os06g27900, LOC_Os03g15310, LOC_Os02g13600, LOC_Os02g10490, LOC_Os12g39350, LOC_Os03g27750, LOC_Os07g04590, LOC_Os09g23820, LOC_Os02g14180, LOC_Os06g08200, LOC_Os08g20010, LOC_Os03g54860, LOC_Os01g13700,
LOC_Os03g60560, LOC_Os04g30220, LOC_Os06g20930, LOC_Os07g15970, LOC_Os01g08690, LOC_Os04g35480, LOC_Os05g51630, LOC_Os05g24910, LOC_Os04g39660, LOC_Os03g29360, LOC_Os09g13530, LOC_Os09g26230, LOC_Os01g34200, LOC_Os09g07990, LOC_Os03g02280, LOC_Os04g04180, LOC_Os04g59400, LOC_Os05g23440, LOC_Os01g51270, LOC_Os12g36380, LOC_Os01g25020, LOC_Os04g33280, LOC_Os01g34614, LOC_Os10g17700, LOC_Os10g35520,
LOC_Os01g64010, LOC_Os12g14080, LOC_Os01g61420, LOC_Os12g31660, LOC_Os09g31490, LOC_Os07g27340, LOC_Os01g74610, LOC_Os04g05050, LOC_Os03g32090, LOC_Os08g23600, LOC_Os01g42960, LOC_Os04g09800, LOC_Os02g29540, LOC_Os08g17610, LOC_Os02g11940, LOC_Os01g49350, LOC_Os05g34660, LOC_Os02g06040, LOC_Os10g33855, LOC_Os03g52760, LOC_Os04g38250, LOC_Os02g52860, LOC_Os04g20360, LOC_Os09g31486, LOC_Os02g48720,
LOC_Os03g46910, LOC_Os12g36640, LOC_Os11g44260, LOC_Os04g24190, LOC_Os07g33100, LOC_Os05g08360, LOC_Os01g48810, LOC_Os09g39630, LOC_Os06g39520, LOC_Os02g36280, LOC_Os10g27370, LOC_Os10g35424, LOC_Os12g17960, LOC_Os08g40570, LOC_Os04g08828, LOC_Os07g07310, LOC_Os04g32890, LOC_Os07g05900, LOC_Os02g41850, LOC_Os10g32940, LOC_Os08g34690, LOC_Os03g45330, LOC_Os09g09380, LOC_Os09g21910, LOC_Os05g46920,
LOC_Os08g10810, LOC_Os07g01350, LOC_Os03g63160, LOC_Os03g47804, LOC_Os09g31990, LOC_Os10g17470, LOC_Os04g38070, LOC_Os07g44320, LOC_Os03g41940, LOC_Os12g26880, LOC_Os04g09460, LOC_Os02g33170, LOC_Os02g39350, LOC_Os10g41640, LOC_Os02g19960, LOC_Os09g18320, LOC_Os04g27010, LOC_Os03g13600, LOC_Os03g62170, LOC_Os04g31820, LOC_Os10g34590, LOC_Os11g47260, LOC_Os06g46440, LOC_Os07g27020, LOC_Os05g44980,
LOC_Os06g39800, LOC_Os03g10710, LOC_Os07g25310, LOC_Os03g29990, LOC_Os10g30340, LOC_Os08g31820, LOC_Os02g06930, LOC_Os01g71650, LOC_Os03g06830, LOC_Os07g25680, LOC_Os01g27820, LOC_Os11g43540, LOC_Os01g55560, LOC_Os06g48040, LOC_Os01g52440, LOC_Os04g25650, LOC_Os05g18130, LOC_Os07g20900, LOC_Os01g28410, LOC_Os03g03470, LOC_Os11g09510, LOC_Os01g74170, LOC_Os03g29460, LOC_Os07g07320, LOC_Os03g21020,
LOC_Os03g28400, LOC_Os07g28880, LOC_Os11g39750, LOC_Os01g23750, LOC_Os03g50110, LOC_Os09g07310, LOC_Os09g38610, LOC_Os07g29200, LOC_Os12g01870, LOC_Os08g33960, LOC_Os06g08410, LOC_Os09g36220, LOC_Os04g10780, LOC_Os02g35780, LOC_Os01g28720, LOC_Os04g40475, LOC_Os06g48790, LOC_Os10g36480, LOC_Os11g30430, LOC_Os07g12230, LOC_Os02g56770, LOC_Os06g45120, LOC_Os12g01540, LOC_Os05g35770, LOC_Os04g29440,
LOC_Os06g29710, LOC_Os01g50040, LOC_Os04g07920, LOC_Os11g25330, LOC_Os07g08490, LOC_Os04g44070, LOC_Os12g13740, LOC_Os06g39875, LOC_Os04g20180, LOC_Os08g39050, LOC_Os04g12530, LOC_Os02g34790, ChrUn.fgenesh.gene.25, LOC_Os06g34070, LOC_Os02g54320, LOC_Os01g34090, LOC_Os06g06600, LOC_Os03g26420, LOC_Os05g45570, LOC_Os09g15910, LOC_Os07g09990, LOC_Os09g20470, LOC_Os04g56020, LOC_Os01g25110, LOC_Os06g15570,
LOC_Os07g27540, LOC_Os04g26450, LOC_Os03g06230, LOC_Os01g19300, LOC_Os01g66000, LOC_Os11g29780, LOC_Os09g02300, LOC_Os02g46320, LOC_Os05g33390, LOC_Os04g05600, LOC_Os02g12800, LOC_Os06g30810, LOC_Os09g30200, LOC_Os10g34700, LOC_Os01g48080, LOC_Os06g17560, LOC_Os02g03560, LOC_Os03g26380, LOC_Os04g07720, LOC_Os01g43400, LOC_Os03g13614, LOC_Os06g50290, LOC_Os09g04870, LOC_Os06g40860, LOC_Os02g02130,
LOC_Os10g02670, LOC_Os03g14920, LOC_Os02g41480, LOC_Os11g16990, LOC_Os07g27390, LOC_Os03g39400, LOC_Os06g20380, LOC_Os12g04850, LOC_Os10g27060, LOC_Os02g01930, LOC_Os01g47880, LOC_Os09g02890, LOC_Os04g27750, LOC_Os12g40860, LOC_Os12g40030, LOC_Os02g35060, LOC_Os04g45030, LOC_Os05g24890, LOC_Os11g18130, LOC_Os12g22670, LOC_Os10g12240, LOC_Os01g10820, LOC_Os02g01160, LOC_Os07g02340, LOC_Os12g35970,
LOC_Os07g28580, LOC_Os02g48860, LOC_Os01g60170, LOC_Os06g46450, LOC_Os11g05350, LOC_Os09g14690, LOC_Os03g36500, LOC_Os11g37190, LOC_Os10g29274, LOC_Os07g05190, LOC_Os02g38460, LOC_Os07g05230, LOC_Os06g14340, LOC_Os03g07290, LOC_Os09g23360, LOC_Os03g62280, LOC_Os08g08070, LOC_Os03g27920, LOC_Os03g61890, LOC_Os02g50670, LOC_Os06g24080, LOC_Os03g61790, LOC_Os02g56540, LOC_Os05g44320, LOC_Os07g12280,
LOC_Os01g25890, LOC_Os05g24540, LOC_Os02g07240, LOC_Os02g52430, LOC_Os05g09370, LOC_Os07g43925, LOC_Os06g23650, LOC_Os04g13420, LOC_Os03g42920, LOC_Os01g50100, LOC_Os01g23480, LOC_Os09g33740, LOC_Os09g05040, LOC_Os03g12900, LOC_Os07g02910, LOC_Os02g51410, LOC_Os05g05280, LOC_Os09g36350, LOC_Os07g43690, LOC_Os09g30170, LOC_Os10g28410, LOC_Os09g38239, LOC_Os03g22250, LOC_Os06g49510, LOC_Os08g39670,
LOC_Os09g09360, LOC_Os03g02544, LOC_Os06g08990, LOC_Os05g28990, LOC_Os10g11340, LOC_Os01g72890, LOC_Os02g39090, LOC_Os12g35910, LOC_Os02g22374, LOC_Os05g25780, LOC_Os01g15210, LOC_Os02g54210, LOC_Os04g33390, LOC_Os07g48120, LOC_Os08g09350, LOC_Os12g10480, LOC_Os02g29110, LOC_Os03g26440, LOC_Os04g52420, LOC_Os02g22600, LOC_Os07g12570, LOC_Os02g45140, LOC_Os07g28170, LOC_Os11g17870, LOC_Os10g41220,
LOC_Os09g31031, LOC_Os11g36010, LOC_Os01g18760, LOC_Os02g10090, LOC_Os08g23849, LOC_Os07g41460, LOC_Os10g23080, LOC_Os05g33300, LOC_Os01g36870, LOC_Os12g22460, LOC_Os12g01160, LOC_Os05g30860, LOC_Os11g11020, LOC_Os06g42300, LOC_Os05g46930, LOC_Os07g42354, LOC_Os04g50040, LOC_Os02g44370, LOC_Os02g51850, LOC_Os04g21650, LOC_Os05g41130, LOC_Os07g32160, LOC_Os10g32570, LOC_Os04g36750, LOC_Os05g33644,
LOC_Os11g01869, LOC_Os08g17920, LOC_Os10g32470, LOC_Os08g03840, LOC_Os01g43510, LOC_Os06g01650, LOC_Os09g26490, LOC_Os09g29850, LOC_Os05g48180, LOC_Os11g04900, LOC_Os10g05530, MAGO2, LOC_Os06g06660, LOC_Os03g51380, LOC_Os07g44980, LOC_Os09g21260, LOC_Os12g12830, LOC_Os08g06474, LOC_Os10g33420, LOC_Os03g52750, LOC_Os10g09190, LOC_Os07g07450, LOC_Os05g41570, LOC_Os10g36580, LOC_Os02g37210,
LOC_Os08g16720, LOC_Os01g59050, LOC_Os07g40224, LOC_Os07g29760, LOC_Os10g39230, LOC_Os07g35120, LOC_Os06g39650, LOC_Os12g38250, LOC_Os04g55730, LOC_Os01g24600, LOC_Os02g40514, LOC_Os09g38800, LOC_Os06g16150, LOC_Os05g38620, LOC_Os03g11990, LOC_Os05g31600, LOC_Os01g35760, LOC_Os06g41580, LOC_Os11g46930, LOC_Os01g42420, LOC_Os10g34884, LOC_Os05g31480, LOC_Os11g18740, LOC_Os03g38930, LOC_Os05g02110,
LOC_Os01g64230, LOC_Os11g40500, LOC_Os01g37410, LOC_Os09g10600, LOC_Os04g34650, LOC_Os03g42010, LOC_Os06g01460, LOC_Os10g17810, LOC_Os08g31649, LOC_Os11g38280, LOC_Os11g39609, LOC_Os06g35740, LOC_Os05g48160, LOC_Os02g30840, LOC_Os03g03910, LOC_Os12g33180, LOC_Os11g47080, LOC_Os12g31210, LOC_Os04g43050, LOC_Os01g68640, LOC_Os01g39320, LOC_Os01g09130, LOC_Os02g58520, LOC_Os12g15280, LOC_Os02g57590,
LOC_Os10g28380, LOC_Os08g03620, LOC_Os06g44650, LOC_Os02g28400, LOC_Os03g06810, LOC_Os08g02130, LOC_Os01g13490, LOC_Os12g13140, LOC_Os01g15020, LOC_Os01g61400, LOC_Os05g25570, LOC_Os08g25380, LOC_Os11g01470, LOC_Os05g20010, LOC_Os01g05289, LOC_Os06g31050, LOC_Os12g10290, LOC_Os02g48340, LOC_Os11g31440, LOC_Os06g08390, LOC_Os05g47470, LOC_Os11g24590, LOC_Os06g03450, LOC_Os01g60180, LOC_Os03g54220,
LOC_Os04g53380, LOC_Os11g25020, LOC_Os02g16270, LOC_Os04g25210, LOC_Os03g02240, LOC_Os05g10310, LOC_Os01g71090, LOC_Os08g21680, LOC_Os01g64710, LOC_Os01g33050, LOC_Os01g60890, LOC_Os11g11680, LOC_Os04g13860, LOC_Os06g49170, LOC_Os04g21470, LOC_Os03g12960, LOC_Os07g38190, LOC_Os07g30200, LOC_Os04g43790, LOC_Os10g26390, LOC_Os02g13540, LOC_Os07g10300, LOC_Os08g04939, LOC_Os02g29990, LOC_Os02g17400,
LOC_Os05g31020, LOC_Os05g27290, LOC_Os04g56646, LOC_Os11g28210, LOC_Os01g32439, LOC_Os05g48360, LOC_Os05g16360, LOC_Os10g36070, LOC_Os05g25100, LOC_Os11g45660, LOC_Os07g11500, LOC_Os07g16210, LOC_Os03g38350, LOC_Os11g02810, LOC_Os11g29750, LOC_Os03g26791, LOC_Os11g12390, LOC_Os02g18370, LOC_Os02g26220, LOC_Os09g14400, LOC_Os07g24578, LOC_Os10g10960, LOC_Os01g06000, LOC_Os04g40080, LOC_Os07g11030,
LOC_Os12g07170, LOC_Os08g22910, LOC_Os12g38330, LOC_Os01g12910, LOC_Os10g25450, LOC_Os01g73000, LOC_Os04g38380, LOC_Os04g34220, LOC_Os06g13450, LOC_Os04g16630, LOC_Os06g03030, LOC_Os07g02950, LOC_Os07g05310, LOC_Os01g18670, LOC_Os07g22840, LOC_Os08g42380, LOC_Os03g08130, LOC_Os10g31220, LOC_Os07g33330, LOC_Os01g61320, LOC_Os10g29920, LOC_Os01g68179, LOC_Os03g38310, LOC_Os08g22852, LOC_Os03g45000,
LOC_Os07g32390, LOC_Os04g41510, LOC_Os06g45590, LOC_Os07g37370, LOC_Os12g38460, LOC_Os01g42100, LOC_Os06g36250, LOC_Os03g53920, LOC_Os01g53820, LOC_Os02g33140, LOC_Os07g31940, LOC_Os09g28610, LOC_Os06g07800, LOC_Os07g39320, LOC_Os04g24274, LOC_Os03g21520, LOC_Os09g27880, LOC_Os01g61630, LOC_Os01g51530, LOC_Os06g02690, LOC_Os03g42990, LOC_Os01g05680, LOC_Os12g16990, LOC_Os08g17870, LOC_Os03g62840,
LOC_Os12g36160, LOC_Os08g23730, LOC_Os09g31482, LOC_Os08g01540, LOC_Os05g26660, LOC_Os05g23360, LOC_Os09g24940, LOC_Os01g62260, LOC_Os01g03210, LOC_Os02g01080, LOC_Os02g09940, LOC_Os11g02800, LOC_Os10g26100, LOC_Os03g58940, LOC_Os02g50100, LOC_Os01g46800, LOC_Os11g37930, LOC_Os04g19850, LOC_Os07g30890, LOC_Os05g06250, LOC_Os09g19980, LOC_Os07g20310, LOC_Os04g45950, LOC_Os01g26060, LOC_Os11g02840,
LOC_Os07g44350, LOC_Os06g06690, LOC_Os07g42560, LOC_Os09g06810, LOC_Os01g06360, LOC_Os10g36020, LOC_Os02g30120, LOC_Os08g13070, LOC_Os03g41380, LOC_Os01g01800, LOC_Os11g34540, LOC_Os10g30719, LOC_Os05g43590, LOC_Os02g37760, CSB, LOC_Os01g28570, LOC_Os05g49790, LOC_Os08g35930, LOC_Os06g17140, LOC_Os11g12160, LOC_Os08g20120, LOC_Os07g13319, LOC_Os10g35550, LOC_Os10g40610, LOC_Os04g58980,
LOC_Os12g43120, LOC_Os06g20354, LOC_Os06g46390, LOC_Os01g13320, LOC_Os07g47290, LOC_Os06g03330, LOC_Os05g16270, LOC_Os07g44650, LOC_Os08g09650, LOC_Os08g40120, LOC_Os08g19790, LOC_Os04g08530, LOC_Os02g27610, LOC_Os10g28830, LOC_Os06g51160, LOC_Os04g24240, LOC_Os04g47960, LOC_Os09g20800, LOC_Os09g27550, LOC_Os03g52680, LOC_Os10g02400, LOC_Os04g14140, LOC_Os08g07530, LOC_Os04g48880, LOC_Os08g38500,
LOC_Os06g03270, LOC_Os02g49280, LOC_Os01g08640, LOC_Os05g45320, LOC_Os11g23810, LOC_Os05g43950, LOC_Os10g41790, LOC_Os03g63400, LOC_Os05g11930, LOC_Os05g41110, LOC_Os10g18350, LOC_Os02g09230, LOC_Os12g01950, LOC_Os12g42284, LOC_Os11g06170, LOC_Os01g28160, LOC_Os10g35950, LOC_Os06g04190, LOC_Os01g13250, LOC_Os12g01910, LOC_Os04g12950, LOC_Os02g25040, LOC_Os04g33710, LOC_Os02g16600, LOC_Os03g43420,
LOC_Os03g07910, LOC_Os01g08960, LOC_Os08g19550, LOC_Os04g55680, LOC_Os05g04530, LOC_Os07g44130, LOC_Os12g06220, LOC_Os04g08340, LOC_Os03g38090, LOC_Os03g20650, LOC_Os09g24320, LOC_Os04g23220, LOC_Os12g41270, LOC_Os03g18960, LOC_Os06g33970, LOC_Os07g16460, LOC_Os07g17689, LOC_Os01g56640, LOC_Os12g41430, LOC_Os04g37930, LOC_Os08g31810, LOC_Os06g28970, LOC_Os08g41100, LOC_Os07g10800, LOC_Os12g34940,
LOC_Os09g27270, LOC_Os02g13360, LOC_Os06g45070, LOC_Os10g32550, LOC_Os04g45280, LOC_Os09g16560, LOC_Os06g22810, LOC_Os09g17040, LOC_Os02g10690, LOC_Os03g27270, LOC_Os05g27170, LOC_Os02g35620, LOC_Os03g18620, LOC_Os09g11030, LOC_Os07g09860, LOC_Os11g05140, LOC_Os09g15550, LOC_Os03g58580, LOC_Os04g28040, LOC_Os03g11200, LOC_Os02g50880, LOC_Os07g38720, LOC_Os12g18170, LOC_Os11g41230, LOC_Os05g09480,
LOC_Os01g56100, LOC_Os02g18700, LOC_Os11g09190, LOC_Os01g20920, LOC_Os08g04810, LOC_Os08g18070, LOC_Os12g33080, LOC_Os06g37170, LOC_Os05g28170, LOC_Os02g38420, LOC_Os03g12920, LOC_Os01g42870, LOC_Os05g02550, LOC_Os02g28120, LOC_Os02g32410, LOC_Os09g32890, LOC_Os03g62260, LOC_Os08g41740, LOC_Os08g35490, LOC_Os05g02870, LOC_Os01g18375, LOC_Os03g56320, LOC_Os02g38320, LOC_Os12g41090, LOC_Os11g30080,
LOC_Os04g18820, LOC_Os09g19650, LOC_Os12g34670, LOC_Os03g33030, LOC_Os03g19740, LOC_Os12g40380, LOC_Os04g48690, LOC_Os03g27150, LOC_Os09g24560, LOC_Os06g22150, LOC_Os09g39700, LOC_Os04g40330, LOC_Os01g28000, LOC_Os01g62560, LOC_Os01g25130, LOC_Os10g22990, LOC_Os06g43840, LOC_Os05g41250, LOC_Os07g39700, LOC_Os05g40720, LOC_Os04g29060, LOC_Os09g34190, LOC_Os09g19880, LOC_Os04g17900, LOC_Os02g48690,
LOC_Os06g32430, LOC_Os01g38040, LOC_Os05g02740, LOC_Os03g22900, LOC_Os06g04690, LOC_Os02g04540, LOC_Os12g14830, LOC_Os08g33100, LOC_Os01g19190, LOC_Os04g28980, LOC_Os03g11240, LOC_Os07g28840, LOC_Os12g40279, LOC_Os10g06230, LOC_Os06g03810, LOC_Os02g21680, LOC_Os09g26554, LOC_Os07g22340, LOC_Os03g57790, LOC_Os07g01114, LOC_Os04g24520, LOC_Os10g31900, LOC_Os01g55830, LOC_Os09g18010, LOC_Os10g14270,
LOC_Os08g19500, LOC_Os12g07340, LOC_Os04g14340, LOC_Os12g19100, LOC_Os02g34740, LOC_Os03g63330, LOC_Os01g18620, LOC_Os03g30580, ChrUn.fgenesh.gene.68, LOC_Os10g10980, LOC_Os10g24020, LOC_Os11g42690, LOC_Os01g68070, LOC_Os03g29630, LOC_Os04g02610, LOC_Os02g57940, LOC_Os06g38330, LOC_Os08g26680, LOC_Os04g08200, LOC_Os08g26740, LOC_Os03g64390, LOC_Os11g32650, LOC_Os01g59009, LOC_Os03g41260, LOC_Os04g51240,
LOC_Os03g22510, LOC_Os04g52890, LOC_Os09g22140, LOC_Os07g25420, LOC_Os01g02580, LOC_Os07g34090, LOC_Os03g49610, LOC_Os01g10490, LOC_Os04g04300, LOC_Os07g22620, LOC_Os02g37440, LOC_Os11g19210, LOC_Os02g43160, LOC_Os04g20690, LOC_Os05g13920, LOC_Os06g30780, LOC_Os05g03910, LOC_Os03g23970, LOC_Os12g23760, LOC_Os05g20129, LOC_Os03g25050, LOC_Os09g37006, LOC_Os03g49600, LOC_Os10g12330, LOC_Os09g07570,
LOC_Os03g30890, LOC_Os03g52010, LOC_Os07g42310, LOC_Os02g38010, LOC_Os01g41300, LOC_Os12g41190, LOC_Os06g24150, LOC_Os10g33460, LOC_Os03g24390, LOC_Os05g16370, LOC_Os07g31130, LOC_Os03g42780, LOC_Os01g41600, LOC_Os01g15590, LOC_Os03g43410, LOC_Os08g03670, LOC_Os09g23520, LOC_Os08g43410, LOC_Os02g55649, LOC_Os05g13640, LOC_Os10g35940, LOC_Os12g15490, LOC_Os11g06010, LOC_Os11g25400, LOC_Os12g01580,
LOC_Os01g22490, LOC_Os10g28640, LOC_Os06g29270, LOC_Os04g13710, LOC_Os09g32240, LOC_Os11g31590, LOC_Os06g46870, LOC_Os10g37870, LOC_Os09g16500, LOC_Os06g46570, LOC_Os11g25510, LOC_Os01g02860, LOC_Os07g08470, LOC_Os08g34940, LOC_Os03g58764, LOC_Os08g44560, LOC_Os03g42310, LOC_Os04g48240, LOC_Os07g15440, LOC_Os10g24250, LOC_Os08g34740, LOC_Os12g03610, LOC_Os02g31040, LOC_Os10g08340, LOC_Os06g10570,
LOC_Os07g08180, LOC_Os10g39740, LOC_Os03g43190, LOC_Os03g26080, LOC_Os02g45690, LOC_Os03g10820, LOC_Os05g00994, LOC_Os07g25700, LOC_Os09g25880, LOC_Os02g31990, LOC_Os10g32050, LOC_Os01g25660, LOC_Os02g45080, LOC_Os11g27680, LOC_Os08g09400, ChrSy.fgenesh.gene.20, LOC_Os06g37440, LOC_Os02g04170, LOC_Os01g53250, LOC_Os11g19900, LOC_Os12g03760, LOC_Os07g27310, LOC_Os03g02310, LOC_Os11g46990, LOC_Os01g15290,
LOC_Os04g19780, LOC_Os03g18454, LOC_Os01g65340, LOC_Os12g12560, LOC_Os01g27060, LOC_Os01g37020, LOC_Os03g12870, LOC_Os02g33300, LOC_Os12g33580, LOC_Os09g03150, LOC_Os05g41780, LOC_Os05g06840, LOC_Os11g09360, LOC_Os11g04420, LOC_Os10g25670, LOC_Os07g18420, LOC_Os08g10010, LOC_Os12g03750, LOC_Os04g46370, LOC_Os01g14870, LOC_Os02g30370, LOC_Os08g42920, LOC_Os08g36010, LOC_Os10g34580, LOC_Os08g28810,
LOC_Os01g48490, LOC_Os02g04740, LOC_Os02g45220, LOC_Os01g31890, LOC_Os02g53950, LOC_Os11g41090, LOC_Os09g24890, LOC_Os01g65730, LOC_Os12g07100, LOC_Os02g57170, LOC_Os09g16330, LOC_Os10g22970, LOC_Os06g50590, LOC_Os11g41860, LOC_Os09g25600, LOC_Os05g50540, LOC_Os11g04409, LOC_Os06g21080, LOC_Os01g07120, LOC_Os03g05580, LOC_Os12g24070, LOC_Os04g26140, LOC_Os06g44900, LOC_Os09g29610, LOC_Os05g30080,
LOC_Os12g14390, LOC_Os05g05310, LOC_Os01g68260, LOC_Os03g07340, LOC_Os10g20730, LOC_Os01g12720, LOC_Os12g41990, LOC_Os06g48560, LOC_Os03g24280, LOC_Os10g05710, LOC_Os08g05270, LOC_Os04g17530, LOC_Os03g63290, LOC_Os03g43910, LOC_Os06g15910, LOC_Os05g27940, LOC_Os10g37220, LOC_Os03g24950, LOC_Os10g37520, LOC_Os07g13800, LOC_Os11g05640, LOC_Os02g33420, LOC_Os05g27180, LOC_Os03g11080, LOC_Os06g15600,
LOC_Os01g74360, LOC_Os01g47400, LOC_Os09g27540, LOC_Os02g08544, LOC_Os09g37949, LOC_Os12g36260, LOC_Os01g64880, LOC_Os07g32870, LOC_Os06g45360, LOC_Os04g35305, LOC_Os02g04160, LOC_Os01g19350, LOC_Os06g07190, LOC_Os09g16160, LOC_Os04g57320, LOC_Os07g48890, LOC_Os07g38660, LOC_Os05g48300, LOC_Os11g04440, LOC_Os03g30440, LOC_Os02g02580, LOC_Os06g42020, LOC_Os02g20970, LOC_Os07g36750, LOC_Os10g37700,
LOC_Os03g61730, LOC_Os10g27470, LOC_Os06g01920, LOC_Os01g40940, LOC_Os06g44550, LOC_Os08g16600, LOC_Os12g26875, LOC_Os11g22130, LOC_Os07g12300, LOC_Os05g41230, LOC_Os04g44640, LOC_Os02g23920, LOC_Os01g34440, LOC_Os06g12210, LOC_Os05g08850, LOC_Os02g28100, LOC_Os04g49280, LOC_Os01g21380, LOC_Os12g18250, LOC_Os07g12630, LOC_Os01g14900, LOC_Os02g05244, LOC_Os05g02750, LOC_Os05g06440, LOC_Os01g10750,
LOC_Os03g08110, LOC_Os04g30370, LOC_Os10g38314, LOC_Os02g30590, LOC_Os05g11250, LOC_Os05g41910, LOC_Os12g40619, LOC_Os09g08430, LOC_Os11g35600, LOC_Os03g38980, LOC_Os06g50580, LOC_Os06g06260, ChrUn.fgenesh.gene.65, LOC_Os03g10790, LOC_Os03g55260, LOC_Os11g06370, LOC_Os09g36810, LOC_Os08g04720, LOC_Os10g18840, LOC_Os05g12120, LOC_Os01g58770, LOC_Os03g53860, LOC_Os04g09320, LOC_Os12g01400, LOC_Os12g04380,
LOC_Os08g23829, LOC_Os01g51770, LOC_Os02g39870, LOC_Os10g01860, LOC_Os08g22300, LOC_Os10g05270, LOC_Os02g55570, LOC_Os08g41790, LOC_Os07g12260, LOC_Os06g39780, LOC_Os02g39810, LOC_Os03g29810, LOC_Os01g16890, LOC_Os12g37790, LOC_Os07g23900, LOC_Os07g10370, LOC_Os02g57100, LOC_Os09g03460, LOC_Os09g09180, LOC_Os11g14990, LOC_Os02g47200, LOC_Os10g35650, LOC_Os05g23090, LOC_Os03g01910, LOC_Os09g29860,
LOC_Os04g20280, LOC_Os01g07320, LOC_Os10g06740, LOC_Os08g11470, LOC_Os07g31440, LOC_Os06g29330, LOC_Os12g09610, LOC_Os01g56620, LOC_Os08g30290, LOC_Os05g28760, LOC_Os07g02030, LOC_Os04g15000, LOC_Os01g15320, LOC_Os07g34990, LOC_Os10g34290, LOC_Os04g27570, LOC_Os01g68960, LOC_Os02g47040, LOC_Os03g57090, LOC_Os08g29510, LOC_Os03g23940, LOC_Os07g23494, LOC_Os04g06110, ChrSy.fgenesh.gene.86, LOC_Os04g03220,
LOC_Os12g44130, LOC_Os07g41260, LOC_Os05g34140, LOC_Os03g34040, LOC_Os12g17680, LOC_Os02g56680, LOC_Os09g07040, LOC_Os02g33460, LOC_Os02g48620, LOC_Os10g37340, LOC_Os08g42820, LOC_Os08g41410, LOC_Os04g46430, LOC_Os08g26030, LOC_Os10g32920, LOC_Os02g39170, LOC_Os07g10810, LOC_Os03g25720, LOC_Os03g41879, LOC_Os03g50350, LOC_Os01g13800, LOC_Os03g13100, LOC_Os05g41440, LOC_Os01g57790, LOC_Os01g24190,
LOC_Os03g05890, LOC_Os07g40550, LOC_Os08g28880, LOC_Os01g08680, LOC_Os07g20260, LOC_Os01g56110, LOC_Os12g21860, LOC_Os12g39650, LOC_Os08g19660, LOC_Os09g39120, LOC_Os07g23580, LOC_Os07g12810, LOC_Os10g31970, LOC_Os11g34320, LOC_Os10g38570, LOC_Os08g05480, LOC_Os03g15110, LOC_Os06g47830, LOC_Os09g32470, LOC_Os01g25230, LOC_Os11g28360, LOC_Os04g13690, LOC_Os08g32710, LOC_Os01g06970, LOC_Os02g35910,
LOC_Os08g35470, LOC_Os03g29960, LOC_Os09g10260, LOC_Os03g54240, LOC_Os04g16670, LOC_Os06g44540, LOC_Os09g35720, LOC_Os01g05560, LOC_Os08g13900, LOC_Os03g43350, LOC_Os01g47670, LOC_Os12g16130, LOC_Os03g31620, LOC_Os02g13090, LOC_Os06g03410, LOC_Os02g37600, LOC_Os08g40010, LOC_Os05g15600, LOC_Os04g50750, LOC_Os02g19040, LOC_Os06g48590, KIN14I, LOC_Os03g20140, LOC_Os07g13040, LOC_Os03g51210,
LOC_Os09g25110, LOC_Os10g36770, LOC_Os02g31290, LOC_Os07g45490, LOC_Os04g41790, LOC_Os04g38000, LOC_Os06g39344, LOC_Os01g65150, LOC_Os02g13270, LOC_Os12g32200, LOC_Os01g25880, LOC_Os06g41910, LOC_Os07g11790, LOC_Os04g46730, LOC_Os03g42440, LOC_Os04g21230, LOC_Os04g29510, LOC_Os11g24450, LOC_Os08g31260, LOC_Os06g10300, LOC_Os02g46360, LOC_Os02g01110, LOC_Os02g29530, LOC_Os03g46720, LOC_Os03g59400,
LOC_Os09g30240, LOC_Os11g11090, LOC_Os12g24020, LOC_Os04g38930, LOC_Os01g60000, LOC_Os04g57830, LOC_Os06g43870, LOC_Os07g27050, LOC_Os06g23380, LOC_Os11g47330, LOC_Os01g67220, LOC_Os02g15710, LOC_Os08g32530, LOC_Os09g28860, LOC_Os11g38550, LOC_Os07g29720, LOC_Os01g10780, LOC_Os04g47550, LOC_Os11g42410, LOC_Os04g33980, LOC_Os03g18000, LOC_Os01g36940, LOC_Os03g43610, LOC_Os09g36630, LOC_Os01g33070,
LOC_Os10g04000, LOC_Os01g34420, LOC_Os11g45030, LOC_Os03g62950, LOC_Os02g58630, LOC_Os07g33898, LOC_Os04g53994, LOC_Os10g35040, LOC_Os05g35920, LOC_Os07g12750, LOC_Os06g50630, LOC_Os12g35580, LOC_Os07g25690, LOC_Os11g10820, LOC_Os04g14680, LOC_Os10g26270, LOC_Os12g43400, LOC_Os01g63310, LOC_Os02g30200, LOC_Os05g06600, LOC_Os09g36740, LOC_Os01g08550, LOC_Os10g18660, LOC_Os07g25210, LOC_Os05g31170,
LOC_Os01g35789, LOC_Os05g16570, LOC_Os03g43100, LOC_Os12g34854, LOC_Os12g09120, LOC_Os07g17510, LOC_Os05g45210, LOC_Os06g47840, LOC_Os05g31080, LOC_Os09g07050, LOC_Os07g43660, LOC_Os11g23080, LOC_Os09g20360, LOC_Os10g26130, LOC_Os02g49610, LOC_Os10g29210, LOC_Os10g30820, LOC_Os07g42380, LOC_Os09g29050, LOC_Os05g46700, LOC_Os02g39460, LOC_Os01g54900, LOC_Os03g42220, LOC_Os10g37070, LOC_Os03g37554,
LOC_Os01g68700, LOC_Os01g66350, LOC_Os06g33130, LOC_Os01g70540, LOC_Os01g68120, LOC_Os01g39150, LOC_Os10g08970, LOC_Os02g18920, LOC_Os04g13350, LOC_Os03g02010, LOC_Os04g40040, LOC_Os03g51430, LOC_Os05g26550, LOC_Os02g01490, LOC_Os10g33990, LOC_Os06g40600, LOC_Os05g32710, LOC_Os11g45430, LOC_Os04g16870, LOC_Os06g41630, LOC_Os05g28430, LOC_Os04g40370, LOC_Os04g32760, LOC_Os06g12920, LOC_Os01g53360,
LOC_Os03g55140, LOC_Os02g52810, LOC_Os02g37450, LOC_Os11g28920, LOC_Os06g11400, LOC_Os03g05600, LOC_Os05g49140, LOC_Os02g35240, LOC_Os05g02610, LOC_Os12g23840, LOC_Os07g16090, LOC_Os04g53410, LOC_Os06g46240, LOC_Os04g05860, LOC_Os06g16110, LOC_Os05g08750, LOC_Os08g42580, LOC_Os03g08390, LOC_Os12g12765, LOC_Os02g24340, LOC_Os10g18910, LOC_Os02g14080, LOC_Os09g08520, LOC_Os08g37360, LOC_Os04g22510,
LOC_Os05g49330, LOC_Os02g57910, LOC_Os07g01420, LOC_Os03g22570, LOC_Os03g51780, LOC_Os10g05200, LOC_Os10g28580, LOC_Os08g41370, LOC_Os07g03110, LOC_Os04g32260, LOC_Os06g04380, LOC_Os02g40490, LOC_Os06g05250, LOC_Os11g04700, LOC_Os04g46100, LOC_Os11g03650, LOC_Os02g52940, LOC_Os10g10890, LOC_Os11g16430, LOC_Os10g37410, LOC_Os04g04320, LOC_Os07g05970, LOC_Os09g33960, LOC_Os04g19400, LOC_Os04g06590,
LOC_Os01g36440, LOC_Os03g10670, LOC_Os09g15740, LOC_Os02g28230, LOC_Os05g36330, LOC_Os11g04500, LOC_Os05g15540, LOC_Os06g42560, LOC_Os03g20730, LOC_Os10g27340, LOC_Os02g34540, LOC_Os04g38500, LOC_Os08g18030, LOC_Os09g12720, LOC_Os05g23600, LOC_Os07g10690, LOC_Os03g05710, LOC_Os07g02290, LOC_Os04g06734, LOC_Os05g45350, LOC_Os09g33992, LOC_Os11g38680, LOC_Os08g12330, LOC_Os01g41740, LOC_Os12g19370,
LOC_Os08g40555, LOC_Os09g03960, LOC_Os04g05750, LOC_Os12g33240, LOC_Os06g48700, LOC_Os10g05210, LOC_Os04g52680, LOC_Os01g39350, LOC_Os02g48122, LOC_Os04g41030, LOC_Os10g27360, LOC_Os07g28830, LOC_Os09g36010, LOC_Os10g09200, LOC_Os11g17350, LOC_Os05g12550, LOC_Os12g18100, LOC_Os02g44900, LOC_Os03g18510, LOC_Os08g40250, LOC_Os06g44100, LOC_Os08g25550, LOC_Os05g18070, LOC_Os01g34330, LOC_Os08g04570,
LOC_Os06g20310, LOC_Os06g50650, LOC_Os05g39260, LOC_Os03g08190, LOC_Os07g28010, LOC_Os01g03860, LOC_Os06g19040, LOC_Os03g15680, LOC_Os12g29970, LOC_Os03g52170, LOC_Os11g08260, LOC_Os01g74280, LOC_Os08g08500, LOC_Os04g35310, LOC_Os10g33500, LOC_Os01g42480, LOC_Os11g04990, LOC_Os11g37480, LOC_Os02g54920, LOC_Os01g32950, LOC_Os11g01720, LOC_Os05g48620, LOC_Os06g38050, LOC_Os09g29170, LOC_Os01g55960,
LOC_Os08g06200, LOC_Os06g35440, LOC_Os08g44740, LOC_Os07g19190, LOC_Os07g38090, LOC_Os08g26544, LOC_Os12g06120, LOC_Os07g34820, LOC_Os04g55840, LOC_Os01g49210, LOC_Os06g48130, LOC_Os04g24350, LOC_Os06g16360, LOC_Os12g32120, LOC_Os08g36970, LOC_Os03g14070, LOC_Os04g24930, LOC_Os02g18160, LOC_Os02g05040, LOC_Os06g14620, LOC_Os02g49180, LOC_Os11g22660, LOC_Os08g04970, LOC_Os06g20050, LOC_Os06g26290,
LOC_Os08g32310, LOC_Os02g23829, LOC_Os02g39620, LOC_Os07g13700, LOC_Os07g37680, LOC_Os12g38450, LOC_Os06g09380, LOC_Os01g45290, LOC_Os04g18490, LOC_Os10g06100, LOC_Os06g43570, LOC_Os01g67500, LOC_Os07g39490, LOC_Os08g38510, LOC_Os03g56760, LOC_Os01g54850, LOC_Os02g14460, LOC_Os05g47620, LOC_Os08g37960, LOC_Os07g18140, LOC_Os02g51580, LOC_Os08g09370, LOC_Os06g38150, LOC_Os01g50880, LOC_Os01g49960,
LOC_Os04g48500, LOC_Os11g47800, LOC_Os07g31200, LOC_Os10g38930, LOC_Os12g30200, LOC_Os04g31310, LOC_Os07g04720, LOC_Os05g33480, LOC_Os01g21810, LOC_Os01g44160, LOC_Os10g01910, LOC_Os12g42450, LOC_Os07g37490, LOC_Os08g42430, LOC_Os01g16910, LOC_Os05g20110, LOC_Os03g62040, LOC_Os07g31750, LOC_Os07g23680, LOC_Os11g32950, LOC_Os02g26160, LOC_Os03g33800, LOC_Os03g56740, LOC_Os07g42650, ChrSy.fgenesh.gene.45,
LOC_Os10g17489, LOC_Os09g09790, LOC_Os11g11930, LOC_Os07g02420, LOC_Os12g07490, LOC_Os07g29740, LOC_Os04g04200, LOC_Os11g35590, LOC_Os10g40540, LOC_Os01g05460, LOC_Os01g63080, LOC_Os10g25210, LOC_Os03g39380, LOC_Os03g39620, LOC_Os02g05300, LOC_Os10g37060, LOC_Os05g06010, LOC_Os06g43370, LOC_Os07g34730, LOC_Os12g40950, LOC_Os08g38160, LOC_Os06g48970, LOC_Os09g29680, LOC_Os08g21360, LOC_Os05g37400,
OsSPO11B, LOC_Os03g38010, LOC_Os11g31930, LOC_Os03g17050, LOC_Os09g09210, LOC_Os06g16130, LOC_Os07g48910, LOC_Os02g02590, LOC_Os05g30520, LOC_Os03g47430, LOC_Os01g09252, LOC_Os08g22680, LOC_Os01g56480, LOC_Os07g29330, LOC_Os01g08990, LOC_Os01g72690, LOC_Os12g07240, LOC_Os05g30790, LOC_Os02g37730, LOC_Os09g26430, LOC_Os02g42800, LOC_Os11g25920, LOC_Os08g27330, LOC_Os01g67640, LOC_Os01g19470,
LOC_Os02g32630, LOC_Os02g44100, LOC_Os09g11050, LOC_Os04g52240, LOC_Os08g32600, LOC_Os10g04342, LOC_Os10g29000, LOC_Os01g06430, LOC_Os01g32860, LOC_Os02g37920, LOC_Os08g22054, LOC_Os09g24570, LOC_Os04g32720, LOC_Os08g28730, LOC_Os08g40890, LOC_Os03g37869, LOC_Os07g19390, LOC_Os04g42960, LOC_Os04g39650, LOC_Os01g50970, LOC_Os01g73950, LOC_Os01g22100, LOC_Os04g06360, LOC_Os01g18310, LOC_Os01g68390,
LOC_Os03g63554, LOC_Os05g26140, LOC_Os09g39960, LOC_Os03g56670, LOC_Os04g51140, LOC_Os06g12950, LOC_Os12g07450, LOC_Os01g05220, LOC_Os06g30940, LOC_Os03g19830, LOC_Os06g08660, LOC_Os06g07160, LOC_Os03g43020, LOC_Os05g20060, LOC_Os08g25340, LOC_Os07g24230, LOC_Os05g12100, LOC_Os02g01190, LOC_Os05g32670, LOC_Os04g23250, LOC_Os07g36460, LOC_Os08g40020, LOC_Os05g41820, LOC_Os09g33820, LOC_Os10g35460,
LOC_Os08g17655, LOC_Os01g20710, LOC_Os01g55010, LOC_Os12g08680, ChrUn.fgenesh.gene.52, LOC_Os06g01980, LOC_Os02g05090, LOC_Os06g11970, LOC_Os02g07380, LOC_Os05g48240, LOC_Os05g35620, LOC_Os03g50190, LOC_Os06g22690, LOC_Os01g19260, LOC_Os01g38030, LOC_Os07g45210, LOC_Os05g32070, LOC_Os03g58130, LOC_Os03g18090, LOC_Os12g34280, LOC_Os04g38730, LOC_Os06g24370, LOC_Os11g11080, LOC_Os10g22394, LOC_Os01g70940,
LOC_Os09g04550, LOC_Os05g39370, LOC_Os04g43800, LOC_Os02g56890, LOC_Os06g14950, LOC_Os08g38950, LOC_Os11g07650, LOC_Os02g15310, LOC_Os12g12340, LOC_Os01g38890, LOC_Os01g72710, LOC_Os11g07820, LOC_Os01g22740, LOC_Os06g30570, LOC_Os02g28690, LOC_Os02g22020, LOC_Os07g39790, LOC_Os08g03810, LOC_Os06g34540, LOC_Os02g07490, LOC_Os07g20790, LOC_Os10g16440, LOC_Os08g35130, LOC_Os12g16320, LOC_Os01g13670
